Regulon: FANhyb_icon00002302_a.1.g00001.1 targets
Species: Fragaria x ananassa
Database: PlantRegMap
Method: promoter scan with the factor's binding motif, no further support

Genes with the motif in their promoter (281):
FANhyb_icon00000442_a.1.g00001.1, FANhyb_icon00000663_a.1.g00001.1, FANhyb_icon00000805_a.1.g00001.1, FANhyb_icon00000809_a.1.g00001.1, FANhyb_icon00000814_a.1.g00001.1, FANhyb_icon00000929_a.1.g00001.1, FANhyb_icon00001007_a.1.g00001.1, FANhyb_icon00001174_a.1.g00001.1, FANhyb_icon00001250_a.1.g00001.1, FANhyb_icon00001503_a.1.g00001.1, FANhyb_icon00002269_a.1.g00001.1, FANhyb_icon00002330_a.1.g00001.1, FANhyb_icon00002438_a.1.g00001.1, FANhyb_icon00002847_a.1.g00001.1, FANhyb_icon00003321_a.1.g00001.1, FANhyb_icon00004012_a.1.g00001.1, FANhyb_icon00004257_a.1.g00001.1, FANhyb_icon00004624_a.1.g00001.1, FANhyb_icon00004896_a.1.g00001.1, FANhyb_icon00005003_a.1.g00001.1, FANhyb_icon00005046_a.1.g00001.1, FANhyb_icon00005172_a.1.g00001.1, FANhyb_icon00005831_a.1.g00001.1, FANhyb_icon00006136_a.1.g00001.1, FANhyb_icon00006499_a.1.g00001.1,
FANhyb_icon00006577_a.1.g00001.1, FANhyb_icon00006583_a.1.g00001.1, FANhyb_icon00007167_a.1.g00001.1, FANhyb_icon00007225_a.1.g00001.1, FANhyb_icon00008528_a.1.g00001.1, FANhyb_icon00008554_a.1.g00001.1, FANhyb_icon00008729_a.1.g00001.1, FANhyb_icon00009733_a.1.g00001.1, FANhyb_icon00009783_a.1.g00001.1, FANhyb_icon00012453_a.1.g00001.1, FANhyb_icon00013150_a.1.g00001.1, FANhyb_icon00013977_a.1.g00001.1, FANhyb_icon00014111_a.1.g00001.1, FANhyb_icon00014518_a.1.g00001.1, FANhyb_icon00014528_a.1.g00001.1, FANhyb_icon00015485_a.1.g00001.1, FANhyb_icon00016969_a.1.g00001.1, FANhyb_icon00017386_a.1.g00001.1, FANhyb_icon00017987_a.1.g00001.1, FANhyb_icon00019378_a.1.g00001.1, FANhyb_icon00020007_a.1.g00001.1, FANhyb_icon00021864_a.1.g00001.1, FANhyb_icon00023720_a.1.g00001.1, FANhyb_icon00025526_a.1.g00001.1, FANhyb_icon00028036_a.1.g00001.1,
FANhyb_icon00034378_a.1.g00001.1, FANhyb_icon00035776_a.1.g00001.1, FANhyb_icon00040845_a.1.g00001.1, FANhyb_icon00042999_a.1.g00001.1, FANhyb_icon00044292_a.1.g00001.1, FANhyb_icon00050901_a.1.g00001.1, FANhyb_icon00054542_a.1.g00002.1, FANhyb_icon00065765_a.1.g00001.1, FANhyb_icon18092059_s.1.g00001.1, FANhyb_icon19028785_s.1.g00001.1, FANhyb_icon19084909_s.1.g00001.1, FANhyb_icon19097239_o.1.g00001.1, FANhyb_icon19284571_s.1.g00001.1, FANhyb_icon20096507_s.1.g00001.1, FANhyb_icon20184211_s.1.g00001.1, FANhyb_icon20422125_s.1.g00001.1, FANhyb_rscf00000001.1.g00051.1, FANhyb_rscf00000001.1.g00055.1, FANhyb_rscf00000010.1.g00013.1, FANhyb_rscf00000010.1.g00033.1, FANhyb_rscf00000014.1.g00010.1, FANhyb_rscf00000015.1.g00026.1, FANhyb_rscf00000016.1.g00001.1, FANhyb_rscf00000018.1.g00014.1, FANhyb_rscf00000018.1.g00020.1,
FANhyb_rscf00000019.1.g00019.1, FANhyb_rscf00000019.1.g00020.1, FANhyb_rscf00000021.1.g00022.1, FANhyb_rscf00000021.1.g00023.1, FANhyb_rscf00000022.1.g00029.1, FANhyb_rscf00000022.1.g00030.1, FANhyb_rscf00000024.1.g00008.1, FANhyb_rscf00000024.1.g00009.1, FANhyb_rscf00000024.1.g00030.1, FANhyb_rscf00000025.1.g00004.1, FANhyb_rscf00000031.1.g00004.1, FANhyb_rscf00000031.1.g00005.1, FANhyb_rscf00000035.1.g00001.1, FANhyb_rscf00000037.1.g00019.1, FANhyb_rscf00000044.1.g00005.1, FANhyb_rscf00000045.1.g00018.1, FANhyb_rscf00000047.1.g00003.1, FANhyb_rscf00000047.1.g00004.1, FANhyb_rscf00000049.1.g00011.1, FANhyb_rscf00000058.1.g00017.1, FANhyb_rscf00000060.1.g00021.1, FANhyb_rscf00000061.1.g00010.1, FANhyb_rscf00000061.1.g00011.1, FANhyb_rscf00000061.1.g00022.1, FANhyb_rscf00000062.1.g00008.1,
FANhyb_rscf00000062.1.g00019.1, FANhyb_rscf00000070.1.g00014.1, FANhyb_rscf00000079.1.g00014.1, FANhyb_rscf00000083.1.g00011.1, FANhyb_rscf00000084.1.g00020.1, FANhyb_rscf00000085.1.g00004.1, FANhyb_rscf00000087.1.g00003.1, FANhyb_rscf00000095.1.g00014.1, FANhyb_rscf00000100.1.g00004.1, FANhyb_rscf00000100.1.g00005.1, FANhyb_rscf00000111.1.g00007.1, FANhyb_rscf00000111.1.g00008.1, FANhyb_rscf00000119.1.g00013.1, FANhyb_rscf00000132.1.g00005.1, FANhyb_rscf00000134.1.g00001.1, FANhyb_rscf00000142.1.g00002.1, FANhyb_rscf00000143.1.g00005.1, FANhyb_rscf00000147.1.g00002.1, FANhyb_rscf00000158.1.g00012.1, FANhyb_rscf00000162.1.g00015.1, FANhyb_rscf00000164.1.g00007.1, FANhyb_rscf00000164.1.g00008.1, FANhyb_rscf00000167.1.g00007.1, FANhyb_rscf00000173.1.g00015.1, FANhyb_rscf00000181.1.g00009.1,
FANhyb_rscf00000189.1.g00011.1, FANhyb_rscf00000191.1.g00014.1, FANhyb_rscf00000193.1.g00006.1, FANhyb_rscf00000193.1.g00007.1, FANhyb_rscf00000196.1.g00013.1, FANhyb_rscf00000196.1.g00014.1, FANhyb_rscf00000200.1.g00003.1, FANhyb_rscf00000211.1.g00008.1, FANhyb_rscf00000214.1.g00016.1, FANhyb_rscf00000215.1.g00019.1, FANhyb_rscf00000227.1.g00002.1, FANhyb_rscf00000231.1.g00012.1, FANhyb_rscf00000244.1.g00006.1, FANhyb_rscf00000244.1.g00012.1, FANhyb_rscf00000255.1.g00011.1, FANhyb_rscf00000266.1.g00004.1, FANhyb_rscf00000277.1.g00002.1, FANhyb_rscf00000285.1.g00005.1, FANhyb_rscf00000288.1.g00004.1, FANhyb_rscf00000288.1.g00005.1, FANhyb_rscf00000294.1.g00003.1, FANhyb_rscf00000314.1.g00013.1, FANhyb_rscf00000324.1.g00009.1, FANhyb_rscf00000324.1.g00010.1, FANhyb_rscf00000333.1.g00006.1,
FANhyb_rscf00000334.1.g00006.1, FANhyb_rscf00000336.1.g00004.1, FANhyb_rscf00000356.1.g00003.1, FANhyb_rscf00000360.1.g00011.1, FANhyb_rscf00000362.1.g00001.1, FANhyb_rscf00000378.1.g00006.1, FANhyb_rscf00000381.1.g00003.1, FANhyb_rscf00000383.1.g00005.1, FANhyb_rscf00000395.1.g00004.1, FANhyb_rscf00000398.1.g00001.1, FANhyb_rscf00000408.1.g00003.1, FANhyb_rscf00000411.1.g00009.1, FANhyb_rscf00000414.1.g00007.1, FANhyb_rscf00000415.1.g00006.1, FANhyb_rscf00000418.1.g00012.1, FANhyb_rscf00000438.1.g00004.1, FANhyb_rscf00000441.1.g00004.1, FANhyb_rscf00000441.1.g00007.1, FANhyb_rscf00000441.1.g00008.1, FANhyb_rscf00000446.1.g00004.1, FANhyb_rscf00000468.1.g00001.1, FANhyb_rscf00000480.1.g00004.1, FANhyb_rscf00000533.1.g00002.1, FANhyb_rscf00000535.1.g00005.1, FANhyb_rscf00000556.1.g00008.1,
FANhyb_rscf00000563.1.g00006.1, FANhyb_rscf00000570.1.g00003.1, FANhyb_rscf00000590.1.g00003.1, FANhyb_rscf00000608.1.g00005.1, FANhyb_rscf00000618.1.g00002.1, FANhyb_rscf00000620.1.g00005.1, FANhyb_rscf00000642.1.g00006.1, FANhyb_rscf00000672.1.g00007.1, FANhyb_rscf00000691.1.g00002.1, FANhyb_rscf00000696.1.g00004.1, FANhyb_rscf00000705.1.g00003.1, FANhyb_rscf00000705.1.g00004.1, FANhyb_rscf00000748.1.g00002.1, FANhyb_rscf00000794.1.g00006.1, FANhyb_rscf00000814.1.g00006.1, FANhyb_rscf00000830.1.g00001.1, FANhyb_rscf00000848.1.g00004.1, FANhyb_rscf00000866.1.g00002.1, FANhyb_rscf00000869.1.g00001.1, FANhyb_rscf00000875.1.g00001.1, FANhyb_rscf00000877.1.g00002.1, FANhyb_rscf00000895.1.g00004.1, FANhyb_rscf00000929.1.g00001.1, FANhyb_rscf00000941.1.g00004.1, FANhyb_rscf00000965.1.g00003.1,
FANhyb_rscf00000982.1.g00002.1, FANhyb_rscf00000990.1.g00001.1, FANhyb_rscf00001017.1.g00004.1, FANhyb_rscf00001135.1.g00006.1, FANhyb_rscf00001139.1.g00002.1, FANhyb_rscf00001159.1.g00001.1, FANhyb_rscf00001159.1.g00002.1, FANhyb_rscf00001228.1.g00003.1, FANhyb_rscf00001228.1.g00004.1, FANhyb_rscf00001243.1.g00001.1, FANhyb_rscf00001277.1.g00003.1, FANhyb_rscf00001290.1.g00003.1, FANhyb_rscf00001399.1.g00005.1, FANhyb_rscf00001436.1.g00001.1, FANhyb_rscf00001464.1.g00001.1, FANhyb_rscf00001531.1.g00002.1, FANhyb_rscf00001533.1.g00001.1, FANhyb_rscf00001582.1.g00003.1, FANhyb_rscf00001590.1.g00002.1, FANhyb_rscf00001590.1.g00003.1, FANhyb_rscf00001648.1.g00002.1, FANhyb_rscf00001665.1.g00002.1, FANhyb_rscf00001672.1.g00001.1, FANhyb_rscf00001727.1.g00002.1, FANhyb_rscf00001963.1.g00001.1,
FANhyb_rscf00001968.1.g00001.1, FANhyb_rscf00002092.1.g00001.1, FANhyb_rscf00002183.1.g00001.1, FANhyb_rscf00002271.1.g00002.1, FANhyb_rscf00002325.1.g00001.1, FANhyb_rscf00002340.1.g00002.1, FANhyb_rscf00002389.1.g00001.1, FANhyb_rscf00002414.1.g00001.1, FANhyb_rscf00002468.1.g00001.1, FANhyb_rscf00002934.1.g00002.1, FANhyb_rscf00003004.1.g00001.1, FANhyb_rscf00003146.1.g00001.1, FANhyb_rscf00003159.1.g00001.1, FANhyb_rscf00003159.1.g00002.1, FANhyb_rscf00003381.1.g00001.1, FANhyb_rscf00003448.1.g00001.1, FANhyb_rscf00003474.1.g00001.1, FANhyb_rscf00003485.1.g00001.1, FANhyb_rscf00003574.1.g00001.1, FANhyb_rscf00003591.1.g00001.1, FANhyb_rscf00003602.1.g00001.1, FANhyb_rscf00003654.1.g00001.1, FANhyb_rscf00003681.1.g00001.1, FANhyb_rscf00003713.1.g00001.1, FANhyb_rscf00003733.1.g00002.1,
FANhyb_rscf00003743.1.g00001.1, FANhyb_rscf00003752.1.g00002.1, FANhyb_rscf00004087.1.g00001.1, FANhyb_rscf00004179.1.g00001.1, FANhyb_rscf00004186.1.g00001.1, FANhyb_rscf00004229.1.g00001.1, FANhyb_rscf00004407.1.g00001.1, FANhyb_rscf00004527.1.g00001.1, FANhyb_rscf00004751.1.g00001.1, FANhyb_rscf00004839.1.g00001.1, FANhyb_rscf00004921.1.g00001.1, FANhyb_rscf00005031.1.g00001.1, FANhyb_rscf00005133.1.g00001.1, FANhyb_rscf00005263.1.g00001.1, FANhyb_rscf00005454.1.g00002.1, FANhyb_rscf00005598.1.g00001.1, FANhyb_rscf00005679.1.g00001.1, FANhyb_rscf00005783.1.g00001.1, FANhyb_rscf00005857.1.g00001.1, FANhyb_rscf00006113.1.g00001.1, FANhyb_rscf00006155.1.g00001.1, FANhyb_rscf00006328.1.g00001.1, FANhyb_rscf00006486.1.g00001.1, FANhyb_rscf00006587.1.g00001.1, FANhyb_rscf00006606.1.g00001.1,
FANhyb_rscf00006906.1.g00001.1, FANhyb_rscf00006956.1.g00001.1, FANhyb_rscf00006978.1.g00001.1, FANhyb_rscf00007132.1.g00001.1, FANhyb_rscf00007338.1.g00001.1, FANhyb_rscf00007379.1.g00001.1
